# Tie
Organism: Drosophila melanogaster

Ligands in cell-cell communication lists:
- CG30281: listed by FlyPhoneDB2; other; moderate rank; prediction